Glutathione biosynthesis in Convivina intestini

Class: Sulfur metabolism. Proteins placed by automatic annotation (unreviewed entries).

Sub-pathway: glutathione from L-cysteine and L-glutamate
Step 1 of 2: glutamate--cysteine ligase (EC 6.3.2.2). Genes: C7384_10870 (A0A2U1D683), C7384_101136 (A0A2U1DEW2), C7384_101137 (A0A2U1DEY7), C7384_101284 (A0A2U1DFC3)
  L-cysteine + L-glutamate + ATP = gamma-L-glutamyl-L-cysteine + ADP + phosphate + H(+) [RHEA:13285]
